Regulon: SMB targets
Species: Arabidopsis thaliana
Database: PlantRegMap
Transcription factor gene: AT1G79580
Family: NAC
Product: NAC (No Apical Meristem) domain transcriptional regulator superfamily protein
Method: promoter motif matches that lie in conserved elements or pass the FunTFBS conservation filter

Targets with a functional binding site (FunTFBS) (47):
AT5G09770, ABCA3, AT1G32880, CYP86C3, MGP4, AT3G25960, RR16, AT4G33170, AT1G34580, CRF5, AT1G08340, AT1G14640, AT5G53635, AT1G33670, AT4G00780, BAM6, AT5G61090, AT5G10650, SYP112, SYTD, AT3G60328, AT3G55650, AT2G29040, MAP65-9, RTFL9,
C2, AT3G45730, AT2G33855, CYP96A5, DREB19, bZIP43, AT1G32250, AT3G47660, AT3G58820, MYB120, GSTF4, AT2G21480, AT5G26114, HAC2, CLE9, PERK11, AT5G46680, AT5G10660, ARI16, AT1G77730, AT5G46640, AT4G33970

Targets with a motif in a conserved element (242):
A7, AAC3, ABCA8, AGL101, AGL105, ANAC087, APK2A, APX3, ARI12, AT1G02570, AT1G03020, AT1G03440, AT1G06330, AT1G06923, AT1G08240, AT1G09170, AT1G09880, AT1G10800, AT1G10810, AT1G12590, AT1G18470, AT1G18960, AT1G21340, AT1G28000, AT1G28260,
AT1G29200, AT1G29210, AT1G31720, AT1G43600, AT1G48510, AT1G49110, AT1G49390, AT1G52450, AT1G54230, AT1G58120, AT1G58122, AT1G61610, AT1G62820, AT1G64625, AT1G65130, AT1G65140, AT1G65342, AT1G69630, AT1G73340, AT1G74870, AT1G76630, AT1G77770, AT1G78010, AT1G79480, AT2G03250,
AT2G18193, AT2G19410, AT2G20970, AT2G21380, AT2G21760, AT2G21980, AT2G23060, AT2G27850, AT2G29030, AT2G29780, AT2G37660, AT2G38790, AT2G40200, AT2G40450, AT2G44930, AT2G46190, AT2G46995, AT3G01085, AT3G01190, AT3G01513, AT3G02100, AT3G05741, AT3G10320, AT3G10680, AT3G11415,
AT3G12540, AT3G15534, AT3G18670, AT3G19240, AT3G19610, AT3G19615, AT3G24710, AT3G25590, AT3G25597, AT3G26440, AT3G27230, AT3G28900, AT3G44955, AT3G45390, AT3G46585, AT3G47000, AT3G47180, AT3G56360, AT3G60070, AT3G60966, AT3G61300, AT3G62630, AT3G63290, AT4G00467, AT4G02870,
AT4G04980, AT4G05494, AT4G07670, AT4G09130, AT4G12065, AT4G12380, AT4G14225, AT4G15810, AT4G15820, AT4G18810, AT4G18815, AT4G18920, AT4G21250, AT4G21260, AT4G24170, AT4G25090, AT4G29710, AT4G32440, AT4G39110, AT4G39530, AT5G01380, AT5G02385, AT5G04910, AT5G06010, AT5G10690,
AT5G10695, AT5G11225, AT5G11325, AT5G14550, AT5G14560, AT5G14890, AT5G16930, AT5G22210, AT5G24080, AT5G24879, AT5G24880, AT5G24940, AT5G25320, AT5G26100, AT5G38610, AT5G39230, AT5G39480, AT5G40040, AT5G41170, AT5G44400, AT5G45745, AT5G48690, AT5G49350, AT5G54375, AT5G55980,
AT5G57960, AT5G57970, AT5G59385, AT5G59395, AT5G59400, AT5G64950, AT5G65030, ATLIG4, BAG2, BON2, BOR5, CAM3, CAX6, CAX7, CDC20.5, CESA9, CLE16, CNGC15, CP12-2, CPK25, CRF6, CRF7, CSI1, CYP704B1, CYP88A3,
DAZ2, DGAT3, EC1.3, ERL2, EXPA12, FACT, FRA8, FUC1, GC4, GEX1, GXM3, GXMT1, HDG7, HMA2, ICK1, IDA, IDD12, INP1, IQD10, IRX6, LRX1, MEF18, MIF3, MIR156h, MIR172d,
MS2, NAC010, NAC062, NAC077, NAC083, NAC103, NAP7, OFP17, PAP1, PARG2, PBB1, PDE247, PFS2, PHOT1, psbM, PTAC16, RABA1c, REM22, RLP55, ROPGEF10, ROPGEF8, rps4, RR17, RRP41, SCE1,
SCP2, SKIP5, SPPL2, SPPL5, SSL1, SUC6, SUC8, SVL5, TPR13, TRFL4, TRXF2, TTL4, UBP11, UXS5, WOX11, WRKY25, YUC4
